Pathway: Ubiquitin mediated proteolysis - Homarus americanus (American lobster)
KEGG pathway hame04120
Organism: Homarus americanus (American lobster) (Eukaryotes > Animals > other Arthropods > Crustaceans)
Genes are placed on KEGG's reference pathway by orthology. The organism may not use every step.
Class: Genetic Information Processing > Folding, sorting and degradation

Protein ubiquitination plays an important role in eukaryotic cellular processes. It mainly functions as a signal for 26S proteasome dependent protein degradation. The addition of ubiquitin to proteins being degraded is performed by a reaction cascade consisting of three enzymes, named E1 (ubiquitin activating enzyme), E2 (ubiquitin conjugating enzyme), and E3 (ubiquitin ligase). Each E3 has specificity to its substrate, or proteins to be targeted by ubiquitination. Many E3s are discovered in eukaryotes and they are classified into four types: HECT type, U-box type, single RING-finger type, and multi-subunit RING-finger type. Multi-subunit RING-finger E3s are exemplified by cullin-Rbx E3s and APC/C. They consist of a RING-finger-containing subunit (RBX1 or RBX2) that functions to bind E2s, a scaffold-like cullin molecule, adaptor proteins, and a target recognizing subunit that binds substrates.

Genes
  121853267: polyubiquitin-like [K08770]
  121856411: polyubiquitin-C [K08770]
  121866001: polyubiquitin-like [K08770]
  121871298: polyubiquitin-B-like [K08770]
  121876729: polyubiquitin-C-like [K08770]
  RpL40 (121876203): ubiquitin-60S ribosomal protein L40 isoform X1 [K02927]
  Uba1 (121860347): ubiquitin-like modifier-activating enzyme 1 isoform X1 [K03178; EC 6.2.1.45]
  121869056: ubiquitin-like modifier-activating enzyme 1 [K03178; EC 6.2.1.45]
  121875183: ubiquitin-like modifier-activating enzyme 1 [K03178; EC 6.2.1.45]
  Aos1 (121868823): SUMO-activating enzyme subunit 1-like [K10684; EC 6.2.1.45]
  Uba2 (121857514): SUMO-activating enzyme subunit 2-like isoform X1 [K10685; EC 6.2.1.45]
  Uba3 (121869689): NEDD8-activating enzyme E1 catalytic subunit-like [K10686; EC 6.2.1.64]
  Ubc6 (121859551): ubiquitin-conjugating enzyme E2 A isoform X1 [K10573; EC 2.3.2.23]
  vih (121862435): ubiquitin-conjugating enzyme E2 C-like [K06688; EC 2.3.2.23]
  121875182: ubiquitin-conjugating enzyme E2 D3-like [K06689; EC 2.3.2.23]
  121875185: ubiquitin-conjugating enzyme E2-17 kDa-like [K06689; EC 2.3.2.23]
  eff (121880349): ubiquitin-conjugating enzyme E2-17 kDa [K06689; EC 2.3.2.23]
  121867567: ubiquitin-conjugating enzyme E2 E1-like [K20217; EC 2.3.2.23]
  121857228: NEDD8-conjugating enzyme UBE2F-like isoform X1 [K10687; EC 2.3.2.34]
  Ube2g1 (121876677): ubiquitin-conjugating enzyme E2 G1-like [K10575; EC 2.3.2.23]
  Ubc7 (121877847): ubiquitin-conjugating enzyme E2 G2 [K04555; EC 2.3.2.23]
  UbcE2H (121856412): ubiquitin-conjugating enzyme E2 H isoform X1 [K10576; EC 2.3.2.23]
  lwr (121870066): SUMO-conjugating enzyme UBC9-B isoform X1 [K10577]
  121853460: ubiquitin-conjugating enzyme E2 J1-like [K10578; EC 2.3.2.23]
  121855454: ubiquitin-conjugating enzyme E2 J2-like [K04554; EC 2.3.2.23]
  Ubc4 (121876300): ubiquitin-conjugating enzyme E2 K-like [K04649; EC 2.3.2.23]
  121865203: ubiquitin-conjugating enzyme E2 L3 isoform X1 [K04552; EC 2.3.2.23]
  UbcE2M (121868690): NEDD8-conjugating enzyme Ubc12-like [K10579; EC 2.3.2.34]
  ben (121867182): ubiquitin-conjugating enzyme E2 N [K10580; EC 2.3.2.23]
  121876028: (E3-independent) E2 ubiquitin-conjugating enzyme UBE2O-like isoform X1 [K10581; EC 2.3.2.24]
  121857548: LOW QUALITY PROTEIN: ubiquitin-conjugating enzyme E2Q-like protein CG4502 [K10582; EC 2.3.2.23]
  121865218: ubiquitin-conjugating enzyme E2 Q2-like isoform X1 [K10582; EC 2.3.2.23]
  121859596: ubiquitin-conjugating enzyme E2 R2-like [K02207; EC 2.3.2.23]
  121864198: ubiquitin-conjugating enzyme E2 W-like isoform X1 [K10688; EC 2.3.2.23, 2.3.2.25]
  121872731: ubiquitin-conjugating enzyme E2 Z-like isoform X1 [K10585; EC 2.3.2.23]
  Bruce (121863741): baculoviral IAP repeat-containing protein 6-like isoform X1 [K10586; EC 2.3.2.23]
  Ube3a (121871164): ubiquitin-protein ligase E3A-like isoform X1 [K10587; EC 2.3.2.26]
  121858936: ubiquitin-protein ligase E3B-like [K10588; EC 2.3.2.26]
  121860581: ubiquitin-protein ligase E3C-like isoform X1 [K10589; EC 2.3.2.26]
  Smurf (121879566): E3 ubiquitin-protein ligase SMURF1-like isoform X1 [K04678; EC 2.3.2.26]
  Su(dx) (121875716): E3 ubiquitin-protein ligase Su(dx)-like isoform X1 [K05633; EC 2.3.2.26]
  ctrip (121860491): E3 ubiquitin-protein ligase TRIP12-like isoform X1 [K10590; EC 2.3.2.26]
  Nedd4 (121853749): E3 ubiquitin-protein ligase Nedd-4-like isoform X1 [K10591; EC 2.3.2.26]
  HUWE1 (121879133): E3 ubiquitin-protein ligase HUWE1-like isoform X1 [K10592; EC 2.3.2.26]
  hyd (121858937): LOW QUALITY PROTEIN: E3 ubiquitin-protein ligase hyd-like [K10593; EC 2.3.2.26]
  121869749: probable E3 ubiquitin-protein ligase HERC1 [K10594; EC 2.3.2.26]
  HERC2 (121862905): E3 ubiquitin-protein ligase HERC2-like isoform X1 [K10595; EC 2.3.2.26]
  Herc4 (121864483): probable E3 ubiquitin-protein ligase HERC4 [K10615; EC 2.3.2.26]
  Ube4A (121868627): ubiquitin conjugation factor E4 A-like isoform X1 [K10596; EC 2.3.2.27]
  Ube4B (121877895): ubiquitin conjugation factor E4 B-like isoform X1 [K10597; EC 2.3.2.27]
  STUB1 (121859598): LOW QUALITY PROTEIN: E3 ubiquitin-protein ligase CHIP-like [K09561; EC 2.3.2.27]
  121878042: RING-type E3 ubiquitin-protein ligase PPIL2-like [K10598; EC 5.2.1.8]
  Prp19 (121874468): pre-mRNA-processing factor 19-like [K10599; EC 2.3.2.27]
  121869454: RING finger protein 37-like isoform X1 [K10600; EC 2.3.2.27]
  121878149: E3 ubiquitin-protein ligase Mdm2-like isoform X1 [K06643; EC 2.3.2.27]
  Cbl (121869179): E3 ubiquitin-protein ligase CBL-B-like [K04707; EC 2.3.2.27]
  park (121876088): LOW QUALITY PROTEIN: E3 ubiquitin-protein ligase parkin-like [K04556; EC 2.3.2.31]
  121867163: uncharacterized protein LOC121867163 [K04506; EC 2.3.2.27]
  121875453: E3 ubiquitin-protein ligase Siah1-like [K04506; EC 2.3.2.27]
  121877642: TNF receptor-associated factor 6-like [K03175; EC 2.3.2.27]
  121869622: mitogen-activated protein kinase kinase kinase 1-like [K04416; EC 2.7.11.25]
  121862262: E3 ubiquitin-protein ligase COP1-like isoform X1 [K10143; EC 2.3.2.27]
  Rchy1 (121873042): RING finger and CHY zinc finger domain-containing protein 1-like isoform X1 [K10144; EC 2.3.2.27]
  121853868: baculoviral IAP repeat-containing protein 7-B-like [K16061]
  121876286: baculoviral IAP repeat-containing protein 7-like [K16061]
  Su(var)2-10 (121872985): E3 SUMO-protein ligase PIAS3-like isoform X1 [K04706; EC 2.3.2.-]
  121869980: E3 SUMO-protein ligase PIAS1-like isoform X1 [K16063; EC 2.3.2.-]
  121880058: LOW QUALITY PROTEIN: E3 ubiquitin-protein ligase synoviolin A-like [K10601; EC 2.3.2.27]
  121880138: E3 ubiquitin-protein ligase synoviolin B-like [K10601; EC 2.3.2.27]
  121864668: breast cancer type 1 susceptibility protein-like [K10605; EC 2.3.2.27]
  Fancl (121875119): E3 ubiquitin-protein ligase FANCL-like isoform X1 [K10606; EC 2.3.2.27]
  121873668: E3 ubiquitin-protein ligase TRIM37-like isoform X1 [K10608; EC 2.3.2.27]
  Roc1a (121862336): RING-box protein 1A [K03868; EC 2.3.2.32]
  Cul1 (121860947): cullin-1-like [K03347]
  121872928: S-phase kinase-associated protein 1 [K03094]
  slmb (121863506): beta-TrCP-like isoform X1 [K03362]
  121853803: S-phase kinase-associated protein 2-like [K03875]
  121855049: LOW QUALITY PROTEIN: F-box/WD repeat-containing protein 1A-like [K10260]
  121874221: F-box/WD repeat-containing protein 7-like [K10260]
  Cul2 (121856737): cullin-2-like [K03870]
  EloC (121862356): elongin-C [K03872]
  EloB (121870407): elongin-B-like [K03873]
  121865914: von Hippel-Lindau disease tumor suppressor-like [K03871]
  Cul3 (121867255): cullin-3-like isoform X1 [K03869]
  Keap1 (121862376): kelch-like ECH-associated protein 1B isoform X1 [K10456]
  121878151: uncharacterized protein LOC121878151 [K10447]
  RhoBTB (121862389): rho-related BTB domain-containing protein 1-like [K07868]
  Cul4 (121867156): cullin-4A-like [K10609]
  pic (121861501): DNA damage-binding protein 1-like [K10610]
  121867273: DNA excision repair protein ERCC-8-like isoform X1 [K10570]
  abo (121854747): DET1 homolog isoform X1 [K10571]
  121866466: RING-box protein 2-like [K10611]
  Cul5 (121860418): LOW QUALITY PROTEIN: cullin-5-like [K10612]
  morula (121856582): anaphase-promoting complex subunit 2-like [K03349]
  fzy (121860782): cell division cycle protein 20 homolog isoform X1 [K03363]
  fzr (121877299): fizzy-related protein homolog [K03364]
  shtd (121879023): anaphase-promoting complex subunit 1-like [K03348]
  Cdc27 (121875168): cell division cycle protein 27 homolog isoform X1 [K03350]
  APC4 (121860958): anaphase-promoting complex subunit 4-like [K03351]
  ida (121875852): anaphase-promoting complex subunit 5-like [K03352]
  Cdc16 (121860897): LOW QUALITY PROTEIN: cell division cycle protein 16 homolog [K03353]
  APC7 (121868117): anaphase-promoting complex subunit 7-like [K03354]
  121877871: cell division cycle protein 23 homolog isoform X1 [K03355]
  APC10 (121859248): anaphase-promoting complex subunit 10-like isoform X1 [K03357]
  121863228: anaphase-promoting complex subunit 15-like [K25228]

Related pathways
  Proteasome
